Polypeptide chain elongation in Bifidobacterium parmae

Class: Protein biosynthesis. Proteins placed by automatic annotation (unreviewed entries).

Other members. Genes: efp (Uis4E_0925, A0A2N5J461)
